# Lipid metabolism > phytosterol biosynthesis > phytosterol glycosylation

Organism: Zostera marina
Source: MapMan bin assignment (PLAZA 5.0)

Lipid metabolism > phytosterol biosynthesis > phytosterol glycosylation > UDP-glucose:sterol glucosyltransferase (4):
- Zosma05g29320
- Zosma01g05490
- Zosma06g19670
- Zosma02g07000

Identifier: 5.5.3
Parent bin: Lipid metabolism > phytosterol biosynthesis
Child terms with annotated genes: Lipid metabolism > phytosterol biosynthesis > phytosterol glycosylation > UDP-glucose:sterol glucosyltransferase (4)
